Clusters of the STRING functional association network
Organism: Methanoregula boonei 6A8
Each line gives the genes, then the name.

MBOO_RS01080, frhB, frhG, frhD, frhA, MBOO_RS02555, mer, mtd, mtrH, mtrA, MBOO_RS02950, mtrA-2, mtrB, mtrC, mtrD, mtrE, mcrA, mcrG, mcrC, mcrD, mcrB, MBOO_RS03045, MBOO_RS03050, hdrB, hdrC, MBOO_RS03065, MBOO_RS14220, ftr, mch, fae-hps, MBOO_RS04605, MBOO_RS04610, MBOO_RS04615, MBOO_RS04620, MBOO_RS04625, MBOO_RS04820, MBOO_RS04825, MBOO_RS04835, MBOO_RS04840, fhcD, MBOO_RS05450, MBOO_RS07670, MBOO_RS07675, MBOO_RS07680, MBOO_RS07685, MBOO_RS07690, MBOO_RS08825, mfnB, MBOO_RS08950, MBOO_RS09580 -> Methanogenesis, and Coenzyme F420 hydrogenase activity
frhB, frhG, frhD, frhA, mer, mtd, mtrH, mtrA, MBOO_RS02950, mtrA-2, mtrB, mtrC, mtrD, mtrE, mcrA, mcrG, mcrC, mcrD, mcrB, MBOO_RS03045, MBOO_RS03050, hdrB, hdrC, MBOO_RS03065, MBOO_RS14220, ftr, fae-hps, MBOO_RS04605, MBOO_RS04610, MBOO_RS04615, MBOO_RS04620, MBOO_RS04625, MBOO_RS04835, MBOO_RS04840, MBOO_RS05450, MBOO_RS07670, MBOO_RS07675, MBOO_RS07680, MBOO_RS07685, MBOO_RS07690, MBOO_RS08825, MBOO_RS09580 -> Methanogenesis, and Coenzyme F420 hydrogenase activity
frhB, frhG, frhD, frhA, mer, mtd, MBOO_RS03045, MBOO_RS03050, hdrB, hdrC, MBOO_RS03065, MBOO_RS14220, MBOO_RS04605, MBOO_RS04610, MBOO_RS04615, MBOO_RS04620, MBOO_RS04625, MBOO_RS04835, MBOO_RS04840, MBOO_RS07670, MBOO_RS07675, MBOO_RS07680, MBOO_RS07685, MBOO_RS07690, MBOO_RS08825, MBOO_RS09580 -> Methanogenesis, and Coenzyme F420 hydrogenase activity
MBOO_RS03045, MBOO_RS03050, hdrB, hdrC, MBOO_RS03065, MBOO_RS14220, MBOO_RS04605, MBOO_RS04610, MBOO_RS04615, MBOO_RS04620, MBOO_RS04625, MBOO_RS04835, MBOO_RS04840, MBOO_RS07670, MBOO_RS07675, MBOO_RS07680, MBOO_RS07685, MBOO_RS07690, MBOO_RS09580 -> Methanogenesis, and Amidohydrolase 3
MBOO_RS03045, MBOO_RS03050, hdrB, hdrC, MBOO_RS03065, MBOO_RS14220, MBOO_RS04835, MBOO_RS04840, MBOO_RS07670, MBOO_RS07675, MBOO_RS07680, MBOO_RS07685, MBOO_RS07690, MBOO_RS09580 -> Methanogenesis, and Amidohydrolase 3
MBOO_RS03045, MBOO_RS03050, hdrB, hdrC, MBOO_RS04840, MBOO_RS09580 -> CoB--CoM heterodisulfide reductase activity, and Pyridine nucleotide-disulphide oxidoreductase
MBOO_RS07670, MBOO_RS07675, MBOO_RS07680, MBOO_RS07685, MBOO_RS07690 -> Formylmethanofuran dehydrogenase activity, and Amidohydrolase 3
MBOO_RS04605, MBOO_RS04610, MBOO_RS04615, MBOO_RS04620, MBOO_RS04625 -> Formylmethanofuran dehydrogenase activity, and Amidohydrolase 3
frhB, frhG, frhD, frhA, MBOO_RS08825 -> Coenzyme F420 hydrogenase activity, and Enzyme activator activity
mtrH, mtrA, MBOO_RS02950, mtrA-2, mtrB, mtrC, mtrD, mtrE, mcrA, mcrG, mcrC, mcrD, mcrB, ftr, fae-hps, MBOO_RS05450 -> Methanogenesis, and Tetrahydromethanopterin S-methyltransferase MtrH subunit
mtrH, mtrA, MBOO_RS02950, mtrA-2, mtrB, mtrC, mtrD, mtrE, ftr, fae-hps, MBOO_RS05450 -> Tetrahydromethanopterin S-methyltransferase activity, and HPS/KGPDC domain
mtrA, mtrB, mtrC, mtrD, mtrE -> S-methyltransferase activity
mcrA, mcrG, mcrC, mcrD, mcrB -> Alkylthioltransferase activity
MBOO_RS02555, MBOO_RS04820, MBOO_RS04825, mfnB, MBOO_RS08950 -> Mixed, incl. ATP-grasp domain, and Methanofuran metabolic process
cooS, MBOO_RS04655, MBOO_RS13520, MBOO_RS06215, MBOO_RS06220, MBOO_RS06225, acsC, MBOO_RS06235, acsB, cdhE, cdhD, cdhC, cdhB, cdhA, MBOO_RS07175, MBOO_RS07180 -> Methanogenesis, from acetate, and Regulation of cell division
MBOO_RS06215, acsC, MBOO_RS06235, acsB, cdhE, cdhD, cdhC, cdhB, cdhA, MBOO_RS07175 -> Methanogenesis, from acetate
cdhE, cdhD, cdhC, cdhB, cdhA -> Methanogenesis, from acetate
MBOO_RS00555, MBOO_RS05435, MBOO_RS05440, MBOO_RS05445, MBOO_RS07145 -> Methionine synthase domain, and RACo, C-terminal
MBOO_RS00120, MBOO_RS00125, MBOO_RS00130, MBOO_RS00135, MBOO_RS00140, MBOO_RS00145, MBOO_RS03445, MBOO_RS03450, MBOO_RS05865, MBOO_RS05870, MBOO_RS05875, MBOO_RS05880, MBOO_RS05885, MBOO_RS05890, MBOO_RS05895, hypD, MBOO_RS06935, MBOO_RS07375, hypA, hypE, MBOO_RS07625, MBOO_RS11005, MBOO_RS11010, MBOO_RS11015, MBOO_RS11020, MBOO_RS11025, MBOO_RS11030, comE, hypF, hypB, MBOO_RS12380, MBOO_RS12385, MBOO_RS12390 -> Mixed, incl. Oxidoreductase activity, acting on NAD(P)H, and Protein maturation
MBOO_RS00120, MBOO_RS00125, MBOO_RS00130, MBOO_RS00135, MBOO_RS00140, MBOO_RS00145, MBOO_RS05865, MBOO_RS05870, MBOO_RS05875, MBOO_RS05880, MBOO_RS05885, MBOO_RS05890, MBOO_RS05895, hypD, MBOO_RS06935, MBOO_RS07375, hypA, hypE, MBOO_RS07625, hypF, hypB -> Mixed, incl. Oxidoreductase activity, acting on NAD(P)H, and Ubiquinone
MBOO_RS00120, MBOO_RS00125, MBOO_RS00130, MBOO_RS00135, MBOO_RS00140, MBOO_RS00145, MBOO_RS05865, MBOO_RS05870, MBOO_RS05875, MBOO_RS05880, MBOO_RS05885, MBOO_RS05890, MBOO_RS05895 -> Oxidoreductase activity, acting on NAD(P)H, and Ubiquinone
MBOO_RS05865, MBOO_RS05870, MBOO_RS05880, MBOO_RS05885, MBOO_RS05890 -> NADH dehydrogenase activity, and NADH dehydrogenase
MBOO_RS00120, MBOO_RS00125, MBOO_RS00130, MBOO_RS00140, MBOO_RS00145 -> Ferredoxin hydrogenase complex, and NADH dehydrogenase
hypD, MBOO_RS07375, hypA, hypE, hypF, hypB -> ATPase complex, and Protein maturation
MBOO_RS11005, MBOO_RS11010, MBOO_RS11015, MBOO_RS11020, MBOO_RS11025, MBOO_RS11030, comE, MBOO_RS12380, MBOO_RS12385, MBOO_RS12390 -> Mixed, incl. Hydrogenase maturation factor HypB, and TPP-binding enzyme, conserved site
MBOO_RS11015, MBOO_RS11020, MBOO_RS11025, MBOO_RS11030, comE -> Mixed, incl. TPP-binding enzyme, conserved site, and Hydrogenase maturation factor HypB
MBOO_RS04525, MBOO_RS04530, MBOO_RS04535, MBOO_RS04540, MBOO_RS04545, Mboo_0867, MBOO_RS12720, atwA, mmp3, MBOO_RS12735, MBOO_RS12740, MBOO_RS12745, MBOO_RS12750, MBOO_RS12755, MBOO_RS12760 -> Mixed, incl. Fermentation, and FldB/FldC dehydratase alpha/beta subunit
MBOO_RS00510, tbp, MBOO_RS01810, MBOO_RS02495, MBOO_RS04020, MBOO_RS04775, tbp-2, MBOO_RS05840, tfe, tbp-3, MBOO_RS08935, MBOO_RS09070, MBOO_RS09475, MBOO_RS09760, nusA, rpoA2, MBOO_RS10055, rpoB, MBOO_RS10065, rpoH, MBOO_RS13205, nusA-2, MBOO_RS11575, rpoN, spt5, tfb -> Transcription, DNA-templated, and AMP-binding enzyme C-terminal domain
atwA, mmp3, MBOO_RS12735, MBOO_RS12740, MBOO_RS12745, MBOO_RS12750, MBOO_RS12755 -> Mixed, incl. Fermentation, and Methyl-coenzyme M reductase, protein C-like
MBOO_RS04525, MBOO_RS04530, MBOO_RS04535, MBOO_RS04540, MBOO_RS04545 -> FldB/FldC dehydratase alpha/beta subunit, and Fermentation
tbp, MBOO_RS01810, MBOO_RS04775, tbp-2, MBOO_RS05840, tfe, tbp-3, MBOO_RS09475, nusA, rpoA2, MBOO_RS10055, rpoB, MBOO_RS10065, rpoH, nusA-2, MBOO_RS11575, rpoN, spt5, tfb -> Transcription, DNA-templated
MBOO_RS00060, MBOO_RS00065, MBOO_RS00070, MBOO_RS00075, MBOO_RS00080, MBOO_RS00085, MBOO_RS00090, MBOO_RS00095, MBOO_RS00100, MBOO_RS00105, MBOO_RS00195, MBOO_RS00205, MBOO_RS00380, MBOO_RS00385, MBOO_RS00390, MBOO_RS00395, MBOO_RS00405, MBOO_RS02080, MBOO_RS02085, MBOO_RS02090, MBOO_RS02095, MBOO_RS02100, MBOO_RS02105, MBOO_RS02110, MBOO_RS02115, MBOO_RS14040, MBOO_RS02120, MBOO_RS02125, MBOO_RS03365, MBOO_RS04940, MBOO_RS04945, MBOO_RS04950, MBOO_RS04955, MBOO_RS04960, MBOO_RS04965, MBOO_RS04970, MBOO_RS04975, MBOO_RS06335, MBOO_RS06485, MBOO_RS07660, MBOO_RS10015, MBOO_RS10020, MBOO_RS10025, MBOO_RS10030 -> Mixed, incl. Flavoprotein-like superfamily, and FMN-binding split barrel
MBOO_RS00060, MBOO_RS00065, MBOO_RS00070, MBOO_RS00075, MBOO_RS00080, MBOO_RS00085, MBOO_RS00090, MBOO_RS00095, MBOO_RS00100, MBOO_RS00105, MBOO_RS00195, MBOO_RS00205, MBOO_RS00380, MBOO_RS00385, MBOO_RS00390, MBOO_RS00395, MBOO_RS00405, MBOO_RS03365, MBOO_RS04940, MBOO_RS04945, MBOO_RS04950, MBOO_RS04955, MBOO_RS04960, MBOO_RS04965, MBOO_RS04970, MBOO_RS04975, MBOO_RS06335, MBOO_RS06485, MBOO_RS07660, MBOO_RS10015, MBOO_RS10020, MBOO_RS10025, MBOO_RS10030 -> Mixed, incl. NADPH-dependent FMN reductase, and FMN-binding split barrel
MBOO_RS00060, MBOO_RS00065, MBOO_RS00070, MBOO_RS00075, MBOO_RS00080, MBOO_RS00085, MBOO_RS00090, MBOO_RS00095, MBOO_RS00100, MBOO_RS00105, MBOO_RS04940, MBOO_RS04945, MBOO_RS04950, MBOO_RS04955, MBOO_RS04960, MBOO_RS04965, MBOO_RS04970, MBOO_RS04975 -> Mixed, incl. Flavoprotein-like superfamily, and HxlR-like helix-turn-helix
MBOO_RS00070, MBOO_RS00075, MBOO_RS00085, MBOO_RS00090, MBOO_RS00095, MBOO_RS00100, MBOO_RS00105 -> Mixed, incl. Nitroreductase, and YHS domain
MBOO_RS04940, MBOO_RS04945, MBOO_RS04950, MBOO_RS04955, MBOO_RS04960 -> Mixed, incl. Cytidine and deoxycytidylate deaminase domain, and HxlR-like helix-turn-helix
MBOO_RS01810, MBOO_RS04775, tbp-2, MBOO_RS05840, tfe, MBOO_RS09475, rpoH, MBOO_RS11575, rpoN, tfb -> Basal transcription factors, and RNA polymerase
MBOO_RS00195, MBOO_RS00205, MBOO_RS00405, MBOO_RS03365, MBOO_RS06335, MBOO_RS06485, MBOO_RS07660, MBOO_RS10015, MBOO_RS10020, MBOO_RS10025, MBOO_RS10030 -> Mixed, incl. Response to starvation, and NADPH-dependent FMN reductase
MBOO_RS03365, MBOO_RS06335, MBOO_RS10015, MBOO_RS10020, MBOO_RS10025, MBOO_RS10030 -> Mixed, incl. PAC2 family, and Response to starvation
MBOO_RS04775, MBOO_RS09475, rpoH, MBOO_RS11575, rpoN -> RNA polymerase
